A KEGG organism pathway
Organism: Candidatus Blochmanniella vafra (Prokaryotes > Bacteria > Enterobacteria > Blochmanniella)
Genes are placed on KEGG's reference pathway by orthology. The organism may not use every step.

Reactions
* Acetyl-CoA => Malonyl-CoA. ATP + Acetyl-CoA + HCO3- <=> ADP + Orthophosphate + Malonyl-CoA (R00742, EC 6.4.1.2). Catalysed by acetyl-CoA carboxylase, biotin carboxylase subunit: accC (BVAF_294); acetyl-CoA carboxylase carboxyl transferase subunit alpha: accA (BVAF_290); acetyl-CoA carboxylase carboxyl transferase subunit beta: accD (BVAF_496); acetyl-CoA carboxylase biotin carboxyl carrier protein: accB (BVAF_295).
* Succinate <=> Fumarate. Quinone + Succinate <=> Hydroquinone + Fumarate (R02164, EC 1.3.5.1). Catalysed by succinate dehydrogenase flavoprotein subunit: sdhA (BVAF_331); succinate dehydrogenase iron-sulfur subunit: sdhB (BVAF_332); succinate dehydrogenase cytochrome b subunit: sdhC (BVAF_329); succinate dehydrogenase membrane anchor subunit: sdhD (BVAF_330).
* Fumarate <=> (S)-Malate. (S)-Malate <=> Fumarate + H2O (R01082, EC 4.2.1.2). Catalysed by fumarate hydratase, class II: fumC (BVAF_376).
* Succinate => Succinyl-CoA. ATP + Succinate + CoA <=> ADP + Orthophosphate + Succinyl-CoA (R00405, EC 6.2.1.5). Catalysed by succinyl-CoA synthetase alpha subunit: sucD (BVAF_336); succinyl-CoA synthetase beta subunit: sucC (BVAF_335).
* 10-Formyltetrahydrofolate => 5,10-Methenyltetrahydrofolate. 5,10-Methenyltetrahydrofolate + H2O <=> 10-Formyltetrahydrofolate + H+ (R01655, EC 3.5.4.9). Catalysed by methylenetetrahydrofolate dehydrogenase (NADP+) / methenyltetrahydrofolate cyclohydrolase: folD (BVAF_308).
* 5,10-Methenyltetrahydrofolate => 5,10-Methylenetetrahydrofolate. 5,10-Methylenetetrahydrofolate + NADP+ <=> 5,10-Methenyltetrahydrofolate + NADPH (R01220, EC 1.5.1.5). Catalysed by methylenetetrahydrofolate dehydrogenase (NADP+) / methenyltetrahydrofolate cyclohydrolase: folD.
* 5,10-Methylenetetrahydrofolate => 5-Methyltetrahydrofolate. 5-Methyltetrahydrofolate + NAD+ <=> 5,10-Methylenetetrahydrofolate + NADH + H+ (R07168, EC 1.5.1.54). Catalysed by methylenetetrahydrofolate reductase (NADH): metF (BVAF_600).

The pathway described above: Carbon fixation pathways in prokaryotes - Candidatus Blochmanniella vafra
KEGG pathway bva00720
Class: Metabolism > Energy metabolism

Carbon fixation is an important pathway for autotrophs living in various environments. Plants and cyanobacteria fix CO2 as organic compounds using solar energy mainly by the reductive pentose phosphate cycle (also called Calvin cycle, Calvin-Benson cycle, or Calvin-Benson-Bassham cycle). There are, at least, five additional carbon fixation pathways known to exist in autotrophic bacteria and archaea, which differ in reducing compounds, energy source, and oxygen sensitivity of enzymes. (i) The reductive citric acid cycle (Arnon-Buchanan cycle) is found in microaerophiles and anaerobes, such as green sulfur bacteria. In one complete turn of this cycle, four molecules of CO2 are fixed by the enzymes that are sensitive to oxygen, resulting in the production of one molecule of oxaloacetate, which is itself an intermediate of the cycle. (ii) The reductive acetyl-CoA pathway (Wood-Ljungdahl pathway) is found in strictly anaerobic bacteria and archaea (Proteobacteria, Planctomycetes, Spirochaetes, and Euryarchaeota), some of which are methane-forming. A bifunctional enzyme, carbon monoxide dehydrogenase/acetyl-CoA synthase, catalyzes the reactions from CO2 to CO and from CO2 to a methyl group, and then to generate acetyl-CoA. (iii) The 3-hydroxypropionate bicycle is found in some green non-sulphur bacteria of the family Chloroflexaceae. In one complete turn of this bicycle, three molecules of bicarbonate are converted into one molecule of pyruvate. In addition, this bicycle provides the secondary benefit of useful intermediates for biosynthesis: acetyl-CoA, glyoxylate, and succinyl-CoA. (iv) The hydroxypropionate-hydroxybutyrate cycle is found in aerobic Crenarchaeota, Acidianus, Metallosphaera, and Sulfolobales. Some of the intermediates and the carboxylation reactions are the same as in the 3-hydroxypropionate bicycle. One complete turn of this cycle generates two molecules of acetyl-CoA, one of which is reutilized in the the cycle and the other is removed for cell material biosynthesis. (v) The dicarboxylate-hydroxybutyrate cycle was named after its intermediates: succinate (a kind of dicarboxylate) and hydroxybutyrate. This cycle has been found only in Ignicoccus hospitals, a strictly anaerobic hyperthermophilic archaea. Recent genome study suggests that this cycle may exist in Desulfurococcales (to which Ignicoccus belongs) and Thermoproteales (a taxon close to the origin of archaea). The first half of the cycle, from acetyl-CoA to succinate-CoA, corresponds to the reductive citric acid cycle and the latter half of the cycle, from succinate-CoA to two molecules of acetyl-CoA, corresponds to the hydroxypropionate-hydroxybutyrate cycle.
